Sorghum bicolor: enzymatic reactions outside pathways, EC 1.8

Source: SorghumCyc

Reactions:
- dihydrolipoate + NAD+ <=> lipoate + NADH + H+ (EC 1.8.1.4; RXN0-1131)
   enzyme: unnamed (annotated "THISYN-PWY"), encoded by Sb03g007040.1 (SB03G007040.1), Sb03g007050.1 (SB03G007050.1), Sb03g007060.1 (SB03G007060.1), Sb03g013290.1 (SB03G013290.1), Sb03g013540.1 (SB03G013540.1), Sb03g013540.2 (SB03G013540.2), Sb03g041470.1 (SB03G041470.1), Sb01g009200.1 (SB01G009200.1), Sb01g009210.1 (SB01G009210.1), Sb01g009220.1 (SB01G009220.1), Sb10g026430.1 (SB10G026430.1), Sb10g026430.2 (SB10G026430.2), Sb10g026430.3 (SB10G026430.3), Sb10g028910.1 (SB10G028910.1), Sb10g028910.2 (SB10G028910.2), Sb09g004430.1 (SB09G004430.1), Sb09g004610.1 (SB09G004610.1), Sb08g022900.1 (SB08G022900.1), Sb07g001090.1 (SB07G001090.1), Sb07g006420.1 (SB07G006420.1), Sb06g027880.1 (SB06G027880.1), Sb06g027890.1 (SB06G027890.1), Sb06g034240.1 (SB06G034240.1), Sb04g005050.1 (SB04G005050.1), Sb04g009360.1 (SB04G009360.1)
- dihydrolipoamide + NAD+ <=> lipoamide + NADH (EC 1.8.1.4; DIHYDLIPOXN-RXN)
   enzyme: unnamed (annotated "THISYN-PWY"), encoded by Sb03g007040.1 (SB03G007040.1), Sb03g007050.1 (SB03G007050.1), Sb03g007060.1 (SB03G007060.1), Sb03g013290.1 (SB03G013290.1), Sb03g013540.1 (SB03G013540.1), Sb03g013540.2 (SB03G013540.2), Sb03g041470.1 (SB03G041470.1), Sb01g009200.1 (SB01G009200.1), Sb01g009210.1 (SB01G009210.1), Sb01g009220.1 (SB01G009220.1), Sb10g026430.1 (SB10G026430.1), Sb10g026430.2 (SB10G026430.2), Sb10g026430.3 (SB10G026430.3), Sb10g028910.1 (SB10G028910.1), Sb10g028910.2 (SB10G028910.2), Sb09g004430.1 (SB09G004430.1), Sb09g004610.1 (SB09G004610.1), Sb08g022900.1 (SB08G022900.1), Sb07g001090.1 (SB07G001090.1), Sb07g006420.1 (SB07G006420.1), Sb06g027880.1 (SB06G027880.1), Sb06g027890.1 (SB06G027890.1), Sb06g034240.1 (SB06G034240.1), Sb04g005050.1 (SB04G005050.1), Sb04g009360.1 (SB04G009360.1)
   enzyme: dihydrolipoyl dehydrogenase, encoded by Sb0460s002020.1 (SB0460S002020.1), Sb0460s002010.1 (SB0460S002010.1), Sb10g012990.1 (SB10G012990.1), Sb10g009680.1 (SB10G009680.1), Sb10g007230.1 (SB10G007230.1), Sb08g020340.1 (SB08G020340.1), Sb08g016500.1 (SB08G016500.1), Sb08g014962.1 (SB08G014962.1), Sb08g006433.1 (SB08G006433.1), Sb08g006370.1 (SB08G006370.1), Sb08g005370.1 (SB08G005370.1), Sb08g005330.1 (SB08G005330.1), Sb07g024320.1 (SB07G024320.1), Sb07g023966.1 (SB07G023966.1), Sb07g023963.1 (SB07G023963.1), Sb07g023640.1 (SB07G023640.1), Sb07g014880.1 (SB07G014880.1), Sb07g006893.1 (SB07G006893.1), Sb07g005050.1 (SB07G005050.1), Sb07g004375.1 (SB07G004375.1), Sb07g003280.4 (SB07G003280.4), Sb07g003280.3 (SB07G003280.3), Sb07g003280.2 (SB07G003280.2), Sb07g003280.1 (SB07G003280.1), Sb06g033573.1 (SB06G033573.1), Sb06g029390.1 (SB06G029390.1), Sb06g016625.1 (SB06G016625.1), Sb06g001960.1 (SB06G001960.1), Sb06g001210.1 (SB06G001210.1), Sb05g021680.1 (SB05G021680.1), Sb05g009440.1 (SB05G009440.1), Sb05g009430.1 (SB05G009430.1), Sb05g008430.1 (SB05G008430.1), Sb05g006263.1 (SB05G006263.1), Sb05g003680.1 (SB05G003680.1), Sb04g036870.2 (SB04G036870.2), Sb04g036870.1 (SB04G036870.1), Sb04g030780.1 (SB04G030780.1), Sb04g030450.1 (SB04G030450.1), Sb04g030440.1 (SB04G030440.1), Sb04g030050.1 (SB04G030050.1), Sb04g019795.1 (SB04G019795.1), Sb04g003640.1 (SB04G003640.1), Sb04g003630.1 (SB04G003630.1), Sb04g002725.1 (SB04G002725.1), Sb03g038750.1 (SB03G038750.1), Sb03g033730.1 (SB03G033730.1), Sb03g032090.1 (SB03G032090.1), Sb03g029440.1 (SB03G029440.1), Sb03g024015.1 (SB03G024015.1), Sb03g022372.1 (SB03G022372.1), Sb03g015311.1 (SB03G015311.1), Sb03g014933.1 (SB03G014933.1), Sb03g010910.1 (SB03G010910.1), Sb03g008310.1 (SB03G008310.1), Sb03g008300.1 (SB03G008300.1), Sb03g001260.1 (SB03G001260.1), Sb02g043380.1 (SB02G043380.1), Sb02g041670.2 (SB02G041670.2), Sb02g041670.1 (SB02G041670.1), Sb02g036490.1 (SB02G036490.1), Sb02g031950.1 (SB02G031950.1), Sb02g031940.1 (SB02G031940.1), Sb02g023750.1 (SB02G023750.1), Sb02g011890.3 (SB02G011890.3), Sb02g011890.2 (SB02G011890.2), Sb02g011890.1 (SB02G011890.1), Sb02g011432.1 (SB02G011432.1), Sb02g010450.1 (SB02G010450.1), Sb02g010351.1 (SB02G010351.1), Sb02g010250.1 (SB02G010250.1), Sb02g004310.1 (SB02G004310.1), Sb02g004300.2 (SB02G004300.2), Sb02g004300.1 (SB02G004300.1), Sb02g001065.1 (SB02G001065.1), Sb02g000940.1 (SB02G000940.1), Sb02g000930.1 (SB02G000930.1), Sb02g000920.1 (SB02G000920.1), Sb01g050390.1 (SB01G050390.1), Sb01g046330.1 (SB01G046330.1), Sb01g046320.1 (SB01G046320.1), Sb01g046260.1 (SB01G046260.1), Sb01g045120.1 (SB01G045120.1), Sb01g029560.1 (SB01G029560.1), Sb01g029510.1 (SB01G029510.1), Sb01g029465.1 (SB01G029465.1), Sb01g029460.1 (SB01G029460.1), Sb01g029430.1 (SB01G029430.1), Sb01g029420.1 (SB01G029420.1), Sb01g021980.1 (SB01G021980.1), Sb01g009090.1 (SB01G009090.1)
